Tetrahydrofolate biosynthesis in Neobacillus massiliamazoniensis

Class: Cofactor biosynthesis. Proteins placed by automatic annotation (unreviewed entries).

Sub-pathway: 2-amino-4-hydroxy-6-hydroxymethyl-7,8-dihydropteridine diphosphate from 7,8-dihydroneopterin triphosphate
Step 3 of 4: dihydroneopterin aldolase (EC 4.1.2.25). Genes: BN000_05480 (A0A0U1P5A1)
  7,8-dihydroneopterin = 6-hydroxymethyl-7,8-dihydropterin + glycolaldehyde [RHEA:10540]
Step 4 of 4: 2-amino-4-hydroxy-6-hydroxymethyldihydropteridine diphosphokinase (EC 2.7.6.3). Genes: BN000_05481 (A0A0U1P562)
  6-hydroxymethyl-7,8-dihydropterin + ATP = (7,8-dihydropterin-6-yl)methyl diphosphate + AMP + H(+) [RHEA:11412]

Sub-pathway: 7,8-dihydrofolate from 2-amino-4-hydroxy-6-hydroxymethyl-7,8-dihydropteridine diphosphate and 4-aminobenzoate
Step 1 of 2: dihydropteroate synthase (EC 2.5.1.15). Genes: BN000_05479 (A0A0U1P4Z7)
  (7,8-dihydropterin-6-yl)methyl diphosphate + 4-aminobenzoate = 7,8-dihydropteroate + diphosphate [RHEA:19949]

Sub-pathway: 5,6,7,8-tetrahydrofolate from 7,8-dihydrofolate
Step 1 of 1: dihydrofolate reductase (EC 1.5.1.3). Genes: dfrA (BN000_03823, A0A0U1P0K2)
  (6S)-5,6,7,8-tetrahydrofolate + NADP(+) = 7,8-dihydrofolate + NADPH + H(+) [RHEA:15009]
